Mismatch repair - Rhizobium leguminosarum bv. trifolii CB782
KEGG pathway rlu03430
Organism: Rhizobium leguminosarum bv. trifolii CB782 (Prokaryotes > Bacteria > Alphaproteobacteria > Rhizobium)
Genes are placed on KEGG's reference pathway by orthology. The organism may not use every step.
Class: Genetic Information Processing > Replication and repair

Genes:
- RLEG12_11480: DNA mismatch repair protein MutS [K03555]
- RLEG12_13855: DNA mismatch repair protein MutL [K03572]
- RLEG12_12475: ATP-dependent DNA helicase [K03657; EC 5.6.2.4]
- RLEG12_23930: ATP-dependent DNA helicase [K03657; EC 5.6.2.4]
- RLEG12_32720: exodeoxyribonuclease VII large subunit [K03601; EC 3.1.11.6]
- RLEG12_14200: exodeoxyribonuclease VII small subunit [K03602; EC 3.1.11.6]
- RLEG12_19195: single-stranded DNA exonuclease [K07462; EC 3.1.-.-]
- RLEG12_20040: single-stranded DNA-binding protein [K03111]
- RLEG12_17500: DNA polymerase III subunit alpha [K02337; EC 2.7.7.7]
- RLEG12_32945: DNA polymerase III subunit beta [K02338; EC 2.7.7.7]
- RLEG12_31950: DNA polymerase III subunit gamma/tau [K02343; EC 2.7.7.7]
- RLEG12_31235: DNA polymerase III subunit delta [K02340; EC 2.7.7.7]
- RLEG12_20305: DNA polymerase III subunit delta' [K02341; EC 2.7.7.7]
- RLEG12_02085: DNA polymerase III subunit epsilon [K02342; EC 2.7.7.7]
- RLEG12_24000: DNA polymerase III subunit epsilon [K02342; EC 2.7.7.7]
- RLEG12_31300: DNA polymerase III subunit epsilon [K02342; EC 2.7.7.7]
- RLEG12_16695: DNA polymerase III subunit chi [K02339; EC 2.7.7.7]
- RLEG12_24015: NAD-dependent DNA ligase LigA [K01972; EC 6.5.1.2]
